EMBL GEMs Flexibacter flexilis DSM 6793: Glycine, serine, alanine, and threonine metabolism
Organism: Flexibacter flexilis DSM 6793
4 reactions and 4 genes.
The model file names no subsystems; reactions are grouped by the subsystem or pathway that their identifiers have in BiGG, VMH, KEGG or MetaCyc, so a group may be only a fragment of its pathway.

1. Glycine C acetyltransferase  irreversible, EC 2.3.1.37
   L-2-Amino-3-oxobutanoate + CoA -> Acetyl-CoA + Glycine  (cytosol)
   Genes: WP_091508448.1

2. HSDx, EC 1.1.1.3
   L-Homoserine + NAD+ <-> L-Aspartate 4-semialdehyde + H+ + NADH  (cytosol)
   Genes: WP_091509864.1

3. L-allo-Threonine Aldolase, EC 4.1.2.5
   L-Allo-threonine -> Acetaldehyde + Glycine  (cytosol)
   Genes: WP_091510975.1

4. Threonine aldolase, EC 4.1.2.5
   L-Threonine -> Acetaldehyde + Glycine  (cytosol)
   Genes: WP_091508286.1 or WP_091510975.1

Genes: WP_091508448.1, WP_091509864.1, WP_091510975.1, WP_091508286.1